# Lipid metabolism > sphingolipid biosynthesis > delta-8 sphingolipid desaturase (SLD)

Organism: Gossypium hirsutum
Source: MapMan bin assignment (PLAZA 5.0)

Genes assigned to this bin (10):
- Gohir.A05G041800
- Gohir.A07G140600
- Gohir.A08G248100
- Gohir.A11G093100
- Gohir.A12G109900
- Gohir.D05G043500
- Gohir.D07G145900
- Gohir.D08G269200
- Gohir.D11G098000
- Gohir.D12G112900

Identifier: 5.4.10
Parent bin: Lipid metabolism > sphingolipid biosynthesis
